# Glyoxylate and dicarboxylate metabolism - Runella rosea
KEGG pathway run00630
Organism: Runella rosea (Prokaryotes > Bacteria > Bacteroidota > Runella)
Projected from a reference pathway through KEGG orthologs, so not all of it need apply to this organism.
Class: Metabolism > Carbohydrate metabolism

## Glyoxylate cycle (module M00012, partly present)
1. Acetyl-CoA + Oxaloacetate <=> Citrate. Citrate + CoA <=> Acetyl-CoA + H2O + Oxaloacetate (R00351, EC 2.3.3.1). Catalysed by citrate synthase: gltA (DR864_25775).
2. Citrate <=> cis-Aconitate. Citrate <=> cis-Aconitate + H2O (R01325, EC 4.2.1.3). Catalysed by aconitate hydratase A / 2-methylisocitrate dehydratase: DR864_05680.
3. cis-Aconitate <=> Isocitrate. Isocitrate <=> cis-Aconitate + H2O (R01900, EC 4.2.1.3). Catalysed by aconitate hydratase A / 2-methylisocitrate dehydratase: DR864_05680.
4. Isocitrate => Glyoxylate. Reaction R00479. No gene is listed for this step.
5. Acetyl-CoA + Glyoxylate => (S)-Malate. Reaction R00472 or R00473 then R10612. No gene is listed for this step.
6. (S)-Malate <=> Oxaloacetate. (S)-Malate + NAD+ <=> Oxaloacetate + NADH + H+ (R00342, EC 1.1.1.37). Catalysed by malate dehydrogenase: mdh (DR864_16965).

## Propanoyl-CoA metabolism, propanoyl-CoA => succinyl-CoA (module M00741, partly present)
1. Propanoyl-CoA => (S)-Methylmalonyl-CoA. ATP + Propanoyl-CoA + HCO3- <=> ADP + Orthophosphate + (S)-Methylmalonyl-CoA (R01859, EC 6.4.1.3). Catalysed by propionyl-CoA carboxylase beta subunit: DR864_09835.
2. (S)-Methylmalonyl-CoA => (R)-Methylmalonyl-CoA. (R)-Methylmalonyl-CoA <=> (S)-Methylmalonyl-CoA (R02765, EC 5.1.99.1). Catalysed by methylmalonyl-CoA/ethylmalonyl-CoA epimerase: mce (DR864_26590).
3. (R)-Methylmalonyl-CoA <=> Succinyl-CoA (R00833, EC 5.4.99.2). Catalysed by methylmalonyl-CoA mutase: DR864_25465, DR864_25475.

## Further reactions
- Acetyl-CoA => Acetoacetyl-CoA. 2 Acetyl-CoA <=> CoA + Acetoacetyl-CoA (R00238, EC 2.3.1.9). Catalysed by acetyl-CoA C-acetyltransferase: DR864_17090, DR864_26115.
- (2S)-Ethylmalonyl-CoA <=> (2R)-Ethylmalonyl-CoA (R09979, EC 5.1.99.1). Catalysed by methylmalonyl-CoA/ethylmalonyl-CoA epimerase: mce.
- Glycine => L-Serine. 5,10-Methylenetetrahydrofolate + Glycine + H2O <=> Tetrahydrofolate + L-Serine (R00945, EC 2.1.2.1). Catalysed by glycine hydroxymethyltransferase: glyA (DR864_16360).
- Glycine => Ammonia. Glycine + Tetrahydrofolate + NAD+ <=> 5,10-Methylenetetrahydrofolate + Ammonia + CO2 + NADH + H+ (R01221, EC 1.4.1.27). Catalysed by glycine cleavage system P protein (glycine dehydrogenase): gcvP (DR864_15855); dihydrolipoyl dehydrogenase: lpdA (DR864_10610), lpdA (DR864_14880); glycine cleavage system T protein (aminomethyltransferase): gcvT (DR864_19755); glycine cleavage system H protein: gcvH (DR864_17840).
- L-Glutamate => L-Glutamine. ATP + L-Glutamate + Ammonia <=> ADP + Orthophosphate + L-Glutamine (R00253, EC 6.3.1.2). Catalysed by glutamine synthetase: DR864_02155, DR864_11485, DR864_18500.
- Hydroxypyruvate <=> 2-Hydroxy-3-oxopropanoate (R01394, EC 5.3.1.22). Catalysed by hydroxypyruvate isomerase: DR864_11240, DR864_13505, DR864_14085.
- D-Glycerate <=> 2-Hydroxy-3-oxopropanoate. D-Glycerate + NAD+ <=> 2-Hydroxy-3-oxopropanoate + NADH + H+ (R01745, EC 1.1.1.60). Catalysed by 2-hydroxy-3-oxopropionate reductase: DR864_15100.
- D-Glycerate <=> 2-Hydroxy-3-oxopropanoate. D-Glycerate + NADP+ <=> 2-Hydroxy-3-oxopropanoate + NADPH + H+ (R01747, EC 1.1.1.60). Catalysed by 2-hydroxy-3-oxopropionate reductase: DR864_15100.
- D-Glycerate => 2-Phospho-D-glycerate. D-Glycerate + ATP <=> 2-Phospho-D-glycerate + ADP (R08572, EC 2.7.1.165). Catalysed by glycerate 2-kinase: DR864_05315.
- Acetate => Acetyl-CoA. ATP + Acetate + CoA <=> AMP + Diphosphate + Acetyl-CoA (R00235, EC 6.2.1.1). Catalysed by acetyl-CoA synthetase: acs (DR864_12495).
- 4-Hydroxy-2-oxoglutarate <=> Pyruvate + Glyoxylate (R00470, EC 4.1.3.42). Catalysed by 2-dehydro-3-deoxyphosphogluconate aldolase / (4S)-4-hydroxy-2-oxoglutarate aldolase: DR864_06035, DR864_19825.
- N-Formylderivatives => Formate. 10-Formyltetrahydrofolate + H2O <=> Formate + Tetrahydrofolate (R00944, EC 3.5.1.10). Catalysed by formyltetrahydrofolate deformylase: purU (DR864_17345).

## Modules complete in this genome
- Glycine cleavage system (M00621)
